A KEGG organism pathway
Organism: Haliangium ochraceum (Prokaryotes > Bacteria > Myxococcota > Haliangium)
Genes are placed on KEGG's reference pathway by orthology. The organism may not use every step.

Reactions
Prostaglandin E2 => Prostaglandin F2alpha. Prostaglandin F2alpha + NADP+ <=> Prostaglandin E2 + NADPH + H+ (R02581, EC 1.1.1.184, 1.1.1.189). Catalysed by carbonyl reductase 1: Hoch_4302, Hoch_6753.

This pathway is Arachidonic acid metabolism - Haliangium ochraceum.
KEGG pathway hoh00590
Class: Metabolism > Lipid metabolism
